Organism: Oryza brachyantha
Source: MapMan bin assignment (PLAZA 5.0)

CAF1 complex (7):
- LOC102707167 (chromatin assembly factor 1 subunit FSM)
- OB0313G10010
- LOC102707535 (WD-40 repeat-containing protein MSI4)
- OB07G17150
- LOC102710426 (chromatin assembly factor 1 subunit FAS2 homolog)
- LOC102714358 (histone-binding protein MSI1 homolog)
- LOC102705279 (WD-40 repeat-containing protein MSI3-like)

FACT complex (3):
LOC102699771 LOC102712085 LOC102720086

HIRA complex (4):
- LOC102706405 (protein HIRA)
- LOC102721634 (calcineurin-binding protein 1)
- OB01G48290
- OB05G24890

Subgroup 4 (2):
OB05G32660 OB01G36010

Subgroup 5 (1):
LOC102720344

Subgroup 6 (2):
LOC102701634, LOC102720155

Subgroup 7 (2):
LOC102704120 LOC102710687

MapMan bin: Chromatin organisation > histone chaperone activities
Identifier: 12.2
Parent bin: Chromatin organisation
Child terms with annotated genes: Chromatin organisation > histone chaperone activities > CAF1 histone chaperone complex (7); Chromatin organisation > histone chaperone activities > FACT histone chaperone complex (3); Chromatin organisation > histone chaperone activities > HIRA histone chaperone complex (4); Chromatin organisation > histone chaperone activities > histone chaperone (ASF1) (2); Chromatin organisation > histone chaperone activities > histone chaperone (NASP) (1); Chromatin organisation > histone chaperone activities > histone chaperone (NAP) (2); Chromatin organisation > histone chaperone activities > histone chaperone (NRP) (2)
